Pathway: Fat digestion and absorption - Delphinus delphis (saddleback dolphin)
KEGG pathway ddp04975
Organism: Delphinus delphis (saddleback dolphin) (Eukaryotes > Animals > Mammals > Artiodactyla)
Projected from a reference pathway through KEGG orthologs, so not all of it need apply to this organism.
Class: Organismal Systems > Digestive system

[Interactions and regulation (reference wiring, genes placed by orthology)]
- FABP2 binds Fatty acid.
- FABP1 binds Fatty acid.

[Genes]
- ACAT1 (132429554): (RefSeq) acetyl-CoA acetyltransferase, mitochondrial [K00626; EC 2.3.1.9]
- ACAT2 (132436806): (RefSeq) acetyl-CoA acetyltransferase, cytosolic [K00626; EC 2.3.1.9]
- PLA2G5 (132413175): (RefSeq) phospholipase A2 group V isoform X1 [K01047; EC 3.1.1.4]
- 132413269: group IIE secretory phospholipase A2-like isoform X1 [K01047; EC 3.1.1.4]
- PLA2G12A (132426107): (RefSeq) group XIIA secretory phospholipase A2 [K01047; EC 3.1.1.4]
- 132427932: group IID secretory phospholipase A2-like [K01047; EC 3.1.1.4]
- PLA2G2F (132435747): (RefSeq) LOW QUALITY PROTEIN: group IIF secretory phospholipase A2 [K01047; EC 3.1.1.4]
- PLA2G1B (132436486): (RefSeq) phospholipase A2 [K01047; EC 3.1.1.4]
- PLA2G3 (132436535): (RefSeq) group 3 secretory phospholipase A2 [K01047; EC 3.1.1.4]
- 132437674: group 10 secretory phospholipase A2-like [K01047; EC 3.1.1.4]
- PLA2G12B (132439938): (RefSeq) group XIIB secretory phospholipase A2-like protein isoform X1 [K01047; EC 3.1.1.4]
- PLPP2 (132421694): (RefSeq) phospholipid phosphatase 2 isoform X1 [K01080; EC 3.1.3.4, 3.1.3.113, 3.1.3.114, 3.1.3.115]
- PLPP1 (132423580): (RefSeq) phospholipid phosphatase 1 isoform X1 [K01080; EC 3.1.3.4, 3.1.3.113, 3.1.3.114, 3.1.3.115]
- PLPP3 (132432391): (RefSeq) phospholipid phosphatase 3 [K01080; EC 3.1.3.4, 3.1.3.113, 3.1.3.114, 3.1.3.115]
- ABCA1 (132427189): ATP-binding cassette, subfamily A (ABC1), member 1 [K05641]
- ABCG5 (132434942): ATP-binding cassette, subfamily G (WHITE), member 5 (sterolin 1) [K05683]
- ABCG8 (132434941): ATP-binding cassette, subfamily G (WHITE), member 8 (sterolin 2) [K05684]
- SLC27A1 (132422921): solute carrier family 27 (fatty acid transporter), member 1/4 [K08745; EC 6.2.1.-]
- SLC27A4 (132426500): solute carrier family 27 (fatty acid transporter), member 1/4 [K08745; EC 6.2.1.-]
- FABP1 (132435255): fatty acid-binding protein 1, liver [K08750]
- FABP2 (132425582): fatty acid-binding protein 2, intestinal [K08751]
- APOA1 (132429511): apolipoprotein A-I [K08757]
- APOA4 (132428956): apolipoprotein A-IV [K08760]
- DGAT1 (132413342): (RefSeq) diacylglycerol O-acyltransferase 1 [K11155; EC 2.3.1.20, 2.3.1.75, 2.3.1.76]
- CEL (132426968): (RefSeq) bile salt-activated lipase [K12298; EC 3.1.1.3, 3.1.1.13]
- AGPAT2 (132426917): (RefSeq) 1-acyl-sn-glycerol-3-phosphate acyltransferase beta [K13509; EC 2.3.1.51]
- AGPAT1 (132432595): (RefSeq) 1-acyl-sn-glycerol-3-phosphate acyltransferase alpha [K13509; EC 2.3.1.51]
- SCARB1 (132435816): scavenger receptor class B, member 1 [K13885]
- 132439281: pancreatic triacylglycerol lipase isoform X1 [K14073; EC 3.1.1.3]
- 132439280: inactive pancreatic lipase-related protein 1 [K14074; EC 3.1.1.3]
- 132439279: pancreatic lipase-related protein 2 isoform X1 [K14075; EC 3.1.1.3]
- 132439366: gastric triacylglycerol lipase-like isoform X1 [K14452; EC 3.1.1.3]
- GOT2 (132416510): (RefSeq) aspartate aminotransferase, mitochondrial [K14455; EC 2.6.1.1]
- MOGAT3 (132438276): (RefSeq) LOW QUALITY PROTEIN: 2-acylglycerol O-acyltransferase 3 [K14456; EC 2.3.1.20, 2.3.1.22]
- MOGAT2 (132429060): (RefSeq) 2-acylglycerol O-acyltransferase 2 [K14457; EC 2.3.1.22]
- 132438272: LOW QUALITY PROTEIN: putative diacylglycerol O-acyltransferase 2-like protein DGAT2L7P [K14457; EC 2.3.1.22]
- CLPS (132431561): colipase [K14460]
- NPC1L1 (132430878): Niemann-Pick C1-like protein 1 [K14461]
- APOB (132435093): apolipoprotein B [K14462]
- MTTP (132425759): microsomal triglyceride transfer protein large subunit [K14463]
